Selenocysteinyl-tRNA(Sec) biosynthesis in Galdieria sulphuraria

Class: Aminoacyl-tRNA biosynthesis. Proteins placed by automatic annotation (unreviewed entries).

Sub-pathway: selenocysteinyl-tRNA(Sec) from L-seryl-tRNA(Sec) (archaeal/eukaryal route)
Step 2 of 2: O-phospho-L-seryl-tRNA(Sec):L-selenocysteinyl-tRNA synthase (EC 2.9.1.2). Genes: Gasu_01910 (M2WAC8)
  O-phospho-L-seryl-tRNA(Sec) + selenophosphate + H2O = L-selenocysteinyl-tRNA(Sec) + 2 phosphate [RHEA:25041]
